Organism: Davidia involucrata
Source: MapMan bin assignment (PLAZA 5.0)

Genes assigned to this bin (1):
- Dinv34650

MapMan bin: External stimuli response > toxic compounds > arsenic > glutathione-mediated detoxification > phytochelatin synthase (PCS)
Identifier: 26.7.2.3.1
Parent bin: External stimuli response > toxic compounds > arsenic > glutathione-mediated detoxification
